Path2Models BMID000000140797: Glycerophospholipid metabolism
Organism: Brucella canis (strain ATCC 23365 / NCTC 10854)
24 reactions and 33 genes.
The model assigns no subsystems; reactions are grouped by the KEGG pathway of their KEGG reaction, so a group may be only a fragment of its pathway. Arrows are two-way because the pipeline did not curate directions.

- H(+) + CMP + 3-sn-phosphatidyl-L-serine <=> a CDP-diacylglycerol + L-serine in the intracellular. CDP-diacylglycerol:L-serine 3-phosphatidyltransferase (EC 2.7.8.8), encoded by pssA [BCAN_A0448] or MetaCyc_GJ7I_444_MONOMER. KEGG R01800.
- H(+) + a 1,2-diacyl-sn-glycero-3-phosphocholine + CMP <=> a CDP-diacylglycerol + choline in the intracellular. CDP-diacylglycerol:choline O-phosphatidyltransferase (EC 2.7.8.24), encoded by pcsA [BCAN_B0572] or MetaCyc_GJ7I_2775_MONOMER. KEGG R05794.
- H(+) + diphosphate(3-) + a CDP-diacylglycerol <=> H(+) + a 1,2-diacylglycerol-3-phosphate + CTP(3-) in the intracellular. CTP:phosphatidate cytidyltransferase (EC 2.7.7.41), encoded by BCAN_RS05385 [BCAN_A1175] or MetaCyc_GJ7I_1163_MONOMER. KEGG R01799.
- a 1,2-diacylglycerol-3-phosphate + CoA <=> 1-acyl-sn-glycerol 3-phosphate + acyl-CoA in the intracellular. acyl-CoA:1-acyl-sn-glycerol-3-phosphate 2-O-acyltransferase (EC 2.3.1.51), encoded by BCAN_RS09210 [BCAN_A2040] or olsA [BCAN_A2195] or MetaCyc_GJ7I_2021_MONOMER or MetaCyc_GJ7I_2175_MONOMER. KEGG R02241.
- CoA + 1-acyl-sn-glycerol 3-phosphate <=> acyl-CoA + sn-glycerol 3-phosphate(2-) in the intracellular. acyl-CoA:sn-glycerol-3-phosphate 1-O-acyltransferase (EC 2.3.1.15), encoded by plsX [BCAN_A0788] or plsY [BCAN_B0602] or MetaCyc_GJ7I_2805_MONOMER or MetaCyc_GJ7I_780_MONOMER. KEGG R00851.
- H(+) + NADH(2-) + glycerone phosphate <=> sn-glycerol 3-phosphate(2-) + NAD(+) in the intracellular. sn-Glycerol-3-phosphate:NAD+ 2-oxidoreductase (EC 1.1.1.261, 1.1.1.8, 1.1.1.94), encoded by BCAN_RS08720 [BCAN_A1932]. KEGG R00842.
- H(+) + NADPH + glycerone phosphate <=> NADP(+) + sn-glycerol 3-phosphate(2-) in the intracellular. sn-Glycerol-3-phosphate:NADP+ 2-oxidoreductase (EC 1.1.1.261, 1.1.1.94), encoded by BCAN_RS08720 [BCAN_A1932] or MetaCyc_GJ7I_3076_MONOMER or MetaCyc_GJ7I_203_MONOMER or MetaCyc_GJ7I_1913_MONOMER. KEGG R00844.
- H(+) + sn-glycerol 3-phosphate(2-) + FAD <=> H(+) + FADH2 + glycerone phosphate in the intracellular. sn-Glycerol-3-phosphate:(acceptor) 2-oxidoreductase (EC 1.1.5.3, 1.1.99.5), encoded by glpD [BCAN_A0204] or BCAN_RS14110 [BCAN_B0883]. KEGG R00848.
- H(+) + CMP + 3-(3-sn-phosphatidyl)-sn-glycerol 1-phosphate <=> a CDP-diacylglycerol + sn-glycerol 3-phosphate(2-) in the intracellular. CDP-diacylglycerol:sn-glycerol-3-phosphate 3-phosphatidyltransferase (EC 2.7.8.5), encoded by pgsA [BCAN_A0710] or MetaCyc_GJ7I_702_MONOMER. KEGG R01801.
- H(+) + CMP + a cardiolipin <=> a CDP-diacylglycerol + sn-glycerol 3-phosphate(2-) in the intracellular. CDP-diacylglycerol:phosphatidylglycerol 3-phosphatidyltransferase (EC 2.7.8.-, 2.7.8.5), encoded by cls [BCAN_B1082] or MetaCyc_GJ7I_3275_MONOMER. KEGG R02030.
- alditol + a cardiolipin <=> 2 sn-glycerol 3-phosphate(2-) in the intracellular. R07390 (EC 2.7.8.-), encoded by cls [BCAN_B1082] or MetaCyc_GJ7I_3275_MONOMER. KEGG R07390.
- H2O + 3-(3-sn-phosphatidyl)-sn-glycerol 1-phosphate <=> sn-glycerol 3-phosphate(2-) + phosphate in the intracellular. Phosphatidylglycerophosphate phosphohydrolase (EC 3.1.3.27), no gene assigned. KEGG R02029.
- H(+) + a 1,2-diacylglycerol-3-phosphate + ADP <=> ATP + 1,2-diacyl-sn-glycerol in the intracellular. ATP:1,2-diacylglycerol 3-phosphotransferase (EC 2.7.1.107), encoded by BCAN_RS04705 [BCAN_A1029] or MetaCyc_GJ7I_1017_MONOMER. KEGG R02240.
- 1,2-diacyl-sn-glycerol + phosphate <=> a 1,2-diacylglycerol-3-phosphate + H2O in the intracellular. 1,2-diacyl-sn-glycerol 3-phosphate phosphohydrolase (EC 3.1.3.4, 3.1.3.81), encoded by BCAN_RS04705 [BCAN_A1029]. KEGG R02239.
- H(+) + a 1,2-diacylglycerol-3-phosphate + CDP <=> 1,2-diacyl-sn-glycerol + CTP(3-) in the intracellular. CTP:1,2-diacyl-sn-glycerol 3-phosphotransferase (EC 2.7.1.174), encoded by BCAN_RS04705 [BCAN_A1029]. KEGG R09944.
- ethanolamine + 3-sn-phosphatidyl-L-serine <=> sn-glycero-3-phosphoethanolamine zwitterion + L-serine in the intracellular. L-1-phosphatidylethanolamine:L-serine phosphatidyltransferase (EC 2.7.8.29), encoded by BCAN_RS02070 [BCAN_A0447]. KEGG R07376.
- H2O + 1-acyl-sn-glycero-3-phosphoethanolamine <=> H(+) + sn-glycero-3-phosphoethanolamine zwitterion + fatty acid anion in the intracellular. 1-Acyl-sn-glycero-3-phosphoethanolamine aldehydohydrolase (EC 3.1.1.5), encoded by BCAN_RS10345 [BCAN_B0049]. KEGG R03416.
- H2O + 2-acyl-sn-glycero-3-phosphoethanolamine <=> sn-glycero-3-phosphoethanolamine zwitterion + fatty acid anion in the intracellular. L-2-Lysophosphatidylethanolamine aldehydohydrolase (EC 3.1.1.5), encoded by BCAN_RS10345 [BCAN_B0049]. KEGG R03417.
- H2O + 2-acylglycerophosphocholine <=> H(+) + L-alpha-glycerophosphocholine + fatty acid anion in the intracellular. R02744 (EC 3.1.1.5), encoded by BCAN_RS10345 [BCAN_B0049] or MetaCyc_GJ7I_2255_MONOMER or MetaCyc_GJ7I_1476_MONOMER. KEGG R02744, R02747.
- H2O + 1-acylglycerophosphocholine <=> L-alpha-glycerophosphocholine + fatty acid anion in the intracellular. 1-Acyl-sn-glycero-3-phosphocholine acylhydrolase (EC 3.1.1.4, 3.1.1.5), encoded by BCAN_RS10345 [BCAN_B0049]. KEGG R02746, R07291.
- H(+) + 3-sn-phosphatidyl-L-serine <=> CO(2) + sn-glycero-3-phosphoethanolamine zwitterion in the intracellular. Phsophatidyl-L-serine carboxy-lyase (EC 4.1.1.65), encoded by BCAN_RS02070 [BCAN_A0447] or MetaCyc_GJ7I_443_MONOMER. KEGG R02055.
- H(+) + S-adenosyl-L-homocysteine + phosphatidyl-N-methylethanolamine <=> S-adenosyl-L-methionine + sn-glycero-3-phosphoethanolamine zwitterion in the intracellular. S-Adenosyl-L-methionine:phosphatidylethanolamine N-methyltransferase (EC 2.1.1.17), encoded by pmtA [BCAN_A2172] or MetaCyc_GJ7I_2152_MONOMER. KEGG R02056.
- H(+) + a 1,2-diacyl-sn-glycero-3-phosphocholine + S-adenosyl-L-homocysteine <=> S-adenosyl-L-methionine + phosphatidyl-N,N-dimethylethanolamine in the intracellular. S-Adenosyl-L-methionine:phosphatidyl-N-dimethylethanolamine N-methyltransferase (EC 2.1.1.16, 2.1.1.71), encoded by pmtA [BCAN_A2172] or MetaCyc_GJ7I_2152_MONOMER. KEGG R01320.
- H(+) + S-adenosyl-L-homocysteine + phosphatidyl-N,N-dimethylethanolamine <=> S-adenosyl-L-methionine + phosphatidyl-N-methylethanolamine in the intracellular. S-Adenosyl-L-methionine:phosphatidyl-N-methylethanolamine N-methyltransferase (EC 2.1.1.16, 2.1.1.71), encoded by pmtA [BCAN_A2172] or MetaCyc_GJ7I_2152_MONOMER. KEGG R03424.

Genes: pssA, MetaCyc_GJ7I_444_MONOMER, BCAN_RS09210, olsA, MetaCyc_GJ7I_2021_MONOMER, MetaCyc_GJ7I_2175_MONOMER, plsX, plsY, MetaCyc_GJ7I_2805_MONOMER, MetaCyc_GJ7I_780_MONOMER, BCAN_RS04705, MetaCyc_GJ7I_1017_MONOMER, pcsA, MetaCyc_GJ7I_2775_MONOMER, BCAN_RS08720, MetaCyc_GJ7I_3076_MONOMER, MetaCyc_GJ7I_203_MONOMER, MetaCyc_GJ7I_1913_MONOMER, glpD, BCAN_RS14110, BCAN_RS10345, BCAN_RS05385, MetaCyc_GJ7I_1163_MONOMER, MetaCyc_GJ7I_2255_MONOMER, MetaCyc_GJ7I_1476_MONOMER, BCAN_RS02070, MetaCyc_GJ7I_443_MONOMER, pmtA, MetaCyc_GJ7I_2152_MONOMER, pgsA, MetaCyc_GJ7I_702_MONOMER, cls, MetaCyc_GJ7I_3275_MONOMER